A KEGG organism pathway
Organism: Mesocricetus auratus (golden hamster) (Eukaryotes > Animals > Mammals > Rodents)
Genes are placed on KEGG's reference pathway by orthology. The organism may not use every step.

Genes
  Dhfr (101828683): dihydrofolate reductase [K00287; EC 1.5.1.3]
  Mthfd1 (101827588): C-1-tetrahydrofolate synthase, cytoplasmic [K00288; EC 1.5.1.5, 3.5.4.9, 6.3.4.3]
  Bhmt (101832592): betaine--homocysteine S-methyltransferase 1 isoform X1 [K00544; EC 2.1.1.5]
  101826060: S-methylmethionine--homocysteine S-methyltransferase BHMT2 [K00547; EC 2.1.1.10]
  Mtr (101828012): methionine synthase isoform X2 [K00548; EC 2.1.1.13]
  Tyms (101829990): thymidylate synthase isoform X1 [K00560; EC 2.1.1.45]
  Shmt2 (101833272): serine hydroxymethyltransferase, mitochondrial [K00600; EC 2.1.2.1]
  Shmt1 (101839448): serine hydroxymethyltransferase, cytosolic [K00600; EC 2.1.2.1]
  Fpgs (101833219): folylpolyglutamate synthase, mitochondrial [K01930; EC 6.3.2.17]
  101827735: LOW QUALITY PROTEIN: 5-formyltetrahydrofolate cyclo-ligase [K01934; EC 6.3.3.2]
  121137010: 5-formyltetrahydrofolate cyclo-ligase-like [K01934; EC 6.3.3.2]
  121139104: 5-formyltetrahydrofolate cyclo-ligase isoform X1 [K01934; EC 6.3.3.2]
  Slco1b3 (101831757): solute carrier organic anion transporter family member 1B3 [K05043]
  Abcc1 (101837261): multidrug resistance-associated protein 1 isoform X1 [K05665; EC 7.6.2.3]
  Abcc2 (101838437): canalicular multispecific organic anion transporter 1 [K05666]
  Abcc3 (101841275): ATP-binding cassette sub-family C member 3 [K05667]
  Abcc5 (101834543): multidrug resistance-associated protein 5 isoform X1 [K05668]
  Abcc4 (101836554): multidrug resistance-associated protein 4 [K05673]
  101828289: broad substrate specificity ATP-binding cassette transporter ABCG2 [K05681]
  Slc22a6 (101828946): solute carrier family 22 member 6 [K08203]
  Slc22a8 (101829381): solute carrier family 22 member 8 [K08205]
  101841460: folate receptor alpha [K13649]
  121144280: folate receptor beta-like isoform X1 [K13649]
  Slco2b1 (101844921): solute carrier organic anion transporter family member 2B1 [K14352]
  Folh1b (101841671): putative N-acetylated-alpha-linked acidic dipeptidase isoform X1 [K14592; EC 3.4.17.21]
  Slc19a1 (101837056): reduced folate transporter [K14609]
  Slc46a1 (101826895): proton-coupled folate transporter isoform X1 [K14613]
  Mthfr (101832815): methylenetetrahydrofolate reductase isoform X1 [K25004; EC 1.5.1.53]

The pathway described above: Folate transport and metabolism - Mesocricetus auratus (golden hamster)
KEGG pathway maua04981
Class: Organismal Systems > Digestive system
